Organism: Ruminiclostridium hungatei. Proteins placed by automatic annotation (unreviewed entries).

Other members. Genes: strL (CLHUN_18600, A0A1V4SLE2)

Pathway: dTDP-L-rhamnose biosynthesis (carbohydrate biosynthesis) in Ruminiclostridium hungatei.
